Glycine biosynthesis in Truepera radiovictrix DSM 17093

Class: Amino-acid biosynthesis. Proteins placed by automatic annotation (unreviewed entries).

Sub-pathway: glycine from L-serine
Step 1 of 1: glycine hydroxymethyltransferase (EC 2.1.2.1). Genes: glyA (Trad_0130, D7CXE8)
  (6R)-5,10-methylene-5,6,7,8-tetrahydrofolate + glycine + H2O = (6S)-5,6,7,8-tetrahydrofolate + L-serine [RHEA:15481]
